A KEGG organism pathway
Organism: Bifidobacterium angulatum (Prokaryotes > Bacteria > Actinomycetota > Bifidobacterium)
Genes are placed on KEGG's reference pathway by orthology. The organism may not use every step.

## Reactions
  L-Asparagine => L-Aspartate. L-Asparagine + H2O <=> L-Aspartate + Ammonia (R00485, EC 3.5.1.1). Catalysed by L-asparaginase: BBAG_1513.
  Dhurrin => (S)-4-Hydroxymandelonitrile. Dhurrin + H2O <=> (S)-4-Hydroxymandelonitrile + beta-D-Glucose (R10035, EC 3.2.1.21). Catalysed by beta-glucosidase: BBAG_1200, BBAG_1208; beta-glucosidase: BBAG_0148.
  Prunasin => Mandelonitrile. Prunasin + H2O <=> Mandelonitrile + D-Glucose (R02558, EC 3.2.1.21). Catalysed by beta-glucosidase: BBAG_1200, BBAG_1208; beta-glucosidase: BBAG_0148.
  Amygdalin => Prunasin. Prunasin + D-Glucose <=> Amygdalin + H2O (R02985, EC 3.2.1.21). Catalysed by beta-glucosidase: BBAG_1200, BBAG_1208; beta-glucosidase: BBAG_0148.
  Lotaustralin => (2R)-2-Hydroxy-2-methylbutanenitrile. Lotaustralin + H2O <=> (2R)-2-Hydroxy-2-methylbutanenitrile + beta-D-Glucose (R10039, EC 3.2.1.21). Catalysed by beta-glucosidase: BBAG_1200, BBAG_1208; beta-glucosidase: BBAG_0148.
  Linamarin => Acetone cyanohydrin. Linamarin + H2O <=> Acetone cyanohydrin + beta-D-Glucose (R10040, EC 3.2.1.21). Catalysed by beta-glucosidase: BBAG_1200, BBAG_1208; beta-glucosidase: BBAG_0148.

This pathway is Cyanoamino acid metabolism - Bifidobacterium angulatum.
KEGG pathway bang00460
Class: Metabolism > Metabolism of other amino acids
